Gut microbiome atlas model msp_1850: Exchange and demand reactions
Organism: unclassified Ruminococcaceae (metagenomic species pangenome msp_1850)
113 reactions.

Boundary reactions, boundary, both ways: Cl-; Cu2+; Mg; Ca2+; H2O; H2; Fe2+; fe3; L-Alanine; L-Arginine; L-Asparagine; L-Aspartate; L-Cysteine; L-Glutamate; L-Glutamine; L-Histidine; L-Isoleucine; L-Leucine; L-Lysine; L-Methionine; L-Phenylalanine; L-Threonine; L-Tryptophan; L-Tyrosine; L-Valine; Glycine; L-Proline; Mn2+; Co2+; Folate; H+; Zn2+; L-Serine.
Boundary reactions, boundary, closed by default: Sulfate; O2; H2S; Amylotriose; BIOT; D-Alanine; Deoxyguanosine; Deoxyuridine; Glycerol; GSH; Guanine; Homocysteine; L-Inositol; Ornithine; PPi; 5'-Deoxyadenosine; Calomide; Citrate; Cys-Gly; Dulcose; Glycolaldehyde; Maltohexaose; Methanol; Putrescine; Sorbitol; Spermidine; Thiamin; TRHL; Adenine; D-Glutamate; N-Acetyl-D-mannosamine; Siroheme; Menaquinone 7; 2-Demethylmenaquinone 8; Menaquinone 8; Ubiquinone-8; Neu5Ac; Nicotinamide ribonucleotide; 1,2-Diacyl-sn-glycerol dioctadecanoyl; L-Fucose; Arabinan; Amylose; Melitose; H2O2; Sulfite.
Boundary reactions, boundary, leaves the system: NH3; Biomass; Ethanol; Formate; Propionate; CO2; Acetate; Succinate; Acetaldehyde; Choline; Acetoacetate; Fumarate; Isovaleric acid.
Boundary reactions, boundary, enters the system: Nitrite; Phosphate; D-Glucose; AMP; Deoxyadenosine; D-Ribose; Heme; HYXN; LACT; L-Arabinose; Maltose; Niacin; Pyridoxal; Riboflavin; Sucrose; Uracil; PAN; D-Fructose; D-Mannose; beta D-Galactose; Starch; Melibiose.